MapMan bin: Protein biosynthesis > ribosome biogenesis > small ribosomal subunit (SSU) > SSU processome > pre-40S ribosomal subunit nuclear assembly > MPP10 module > assembly factor (Imp3)
Species: Trochodendron aralioides
Database: MapMan bin assignment (PLAZA 5.0)
Identifier: 17.1.3.2.1.1.1
Parent bin: Protein biosynthesis > ribosome biogenesis > small ribosomal subunit (SSU) > SSU processome > pre-40S ribosomal subunit nuclear assembly > MPP10 module

Genes assigned to this bin (2):
- TAR371G0146
- TAR629G1609
